# Novobiocin biosynthesis - Janthinobacterium agaricidamnosum
KEGG pathway jag00401
Organism: Janthinobacterium agaricidamnosum (Prokaryotes > Bacteria > Betaproteobacteria > Janthinobacterium)
Projected from a reference pathway through KEGG orthologs, so not all of it need apply to this organism.
Class: Metabolism > Biosynthesis of other secondary metabolites

Reactions:
  L-Tyrosine <=> 3-(4-Hydroxyphenyl)pyruvate. L-Tyrosine + 2-Oxoglutarate <=> 3-(4-Hydroxyphenyl)pyruvate + L-Glutamate (R00734, EC 2.6.1.57, 2.6.1.9). Catalysed by histidinol-phosphate aminotransferase: hisC (GJA_3026), hisC (GJA_4091), hisC (GJA_72); aromatic-amino-acid transaminase: tyrB (GJA_3079), GJA_3444.
  Prephenate => 3-(4-Hydroxyphenyl)pyruvate. Prephenate + NAD+ <=> 3-(4-Hydroxyphenyl)pyruvate + CO2 + NADH + H+ (R01728, EC 1.3.1.12). Catalysed by prephenate dehydrogenase: GJA_4090.
